Organism: Catharanthus roseus
Source: CroseusCyc enzyme list, placed on PMN pathways by enzyme name (computationally predicted pathway/genome database)

Reactions in order:
1. geranyl diphosphate + 3-methylbut-3-en-1-yl diphosphate => (2E,6E)-farnesyl diphosphate + diphosphate (EC 2.5.1.10)
   enzyme: farnesyl diphosphate synthase, encoded by CRO_105009, CRO_121386, CRO_121388, CRO_121392, CRO_113620, CRO_138554, CRO_107706
2. (2E,6E)-farnesyl diphosphate + 3-methylbut-3-en-1-yl diphosphate => 2-cis,6-trans,10-trans-geranylgeranyl diphosphate + diphosphate (EC 2.5.1)
   no enzyme is linked to this step in the database
3. a di-trans, poly-cis-polyisoprenyl diphosphate + 3-methylbut-3-en-1-yl diphosphate => diphosphate + a di-trans, poly-cis-polyisoprenyl diphosphate (EC 2.5.1)
   no enzyme is linked to this step in the database
   follows step 1
4. an all-trans-polyisoprenyl diphosphate + 3-methylbut-3-en-1-yl diphosphate => an all-trans-polyisoprenyl diphosphate + diphosphate (EC 2.5.1)
   no enzyme is linked to this step in the database
   follows step 1

Genes (7): CRO_105009, CRO_121386, CRO_121388, CRO_121392, CRO_113620, CRO_138554, CRO_107706

The pathway described above is: polyisoprenoid biosynthesis

Identifier: PWYQT-4449
Pathway class: Cofactor, Carrier, and Vitamin Biosynthesis
Linked pathways: geranyl diphosphate -> geranyl diphosphate biosynthesis; all-trans-nonaprenyl diphosphate -> plastoquinol-9 biosynthesis I

Summary (from the reference record of this pathway):
General Information: Polyisoprenoid alcohols, such as polyisoprenols, are ubiquitous (even though they can be minor components) in membranes of most living organisms from bacteria, plants and mammals. They are hydrophobic linear polymers, consisting of up to twenty isoprene residues or a hundred carbon atoms (or many more in plants especially), linked head-to-tail, with a hydroxy group at one end (α-residue) and a hydrogen atom at the other (ω-end). In, polyprenols the α-residue has a double bond, which distinguishes them from the a dolichols (or dihydropolyprenols) where the double bond in the α-residue is hydroxylated. Polyisoprenoid alcohols are further differentiated by the geometrical configuration of the double bonds into three subgroups: (i) ω-di-trans-poly-cis-α, ω-tri-trans-poly-cis-α (rubber) (both subgroups are represented by the a cis,trans-polyisoprenyl diphosphate branch of this pathway), and ω-all-trans-α (an all-trans-polyisoprenyl diphosphate branch). For many years, it was assumed that polyprenols were only present in bacteria and plants, especially photosynthetic tissues, whereas dolichols were found in mammals or yeasts, but it is now known that dolichols can also occur at low levels in bacteria and plants and polyprenols in animal cells. Within a given species, components of one chain-length may predominate, but other homologues are usually present. The chain length of the main polyisoprenoid alcohols varies from 11 isoprene units in eubacteria, to 16 or 17 in Drosophila, 15 and 16 in yeasts, 19 in hamsters and 20 in pigs and humans. In plants, the range is from 8 to 22 units, but some species of plant have an additional class of polyprenols with up to 5000 units (rubbers [PMID 10803889]). In tissues, polyisoprenoid alcohols can be present in the free form, esterified with acetate or fatty acids, phosphorylated or monoglycosylated phosphorylated (various forms), depending on species and tissue. In Arabidopsis and many other higher plants, one of the most common trans-polyisoprenol is all-trans-nonaprenyl diphosphate, which contains nine isoprene units and is essential in the biosynthesis of plant quinones, such as ubiquinone-9 (UQ-9) and plastoquinone-9 (PQ-9) [PMID 12437513]. Plastoquinone and ubiquinone are known to be major prenylquinones in plants. Plastoquinone is essential for photosynthetic electron transfer in the chloroplast and ubiquinone is essential for respiratory electron transfer in the mitochondrion. Both quinones have the isoprenylated tail in the quinone structure moiety and the length of the prenyl side chain differs between species. Most plants possess nine or 10 units of the isoprenoid side chain of plastoquinone and ubiquinone: Arabidopsis contains PQ-9 and UQ-9. Two polyprenyl diphosphate synthases catalyzing this reaction have been identified in Arabidopsis (SPS1 and SPS2). SPS1 was shown to catalyze the formation of a range of polyprenyl diphosphate products when incubated in the presence of isopentenyl diphosphate and (2E,6E)-farnesyl diphosphate or geranylgeranyl diphosphate [PMID 15653808].
